A KEGG organism pathway
Organism: Helicobacter cetorum MIT 00-7128 (Prokaryotes > Bacteria > Campylobacterota > Helicobacter)
Derived from the reference map by orthology, which does not show that the pathway is active here.

Reaction sequence 1 (genes listed for only part of it):
Step 1: D-Glyceraldehyde 3-phosphate + Pyruvate <=> 1-Deoxy-D-xylulose 5-phosphate. Pyruvate + D-Glyceraldehyde 3-phosphate <=> 1-Deoxy-D-xylulose 5-phosphate + CO2 (R05636, EC 2.2.1.7). Catalysed by 1-deoxy-D-xylulose-5-phosphate synthase: HCW_04145.
Step 2: 1-Deoxy-D-xylulose 5-phosphate => 2-C-Methyl-D-erythritol 4-phosphate. 2-C-Methyl-D-erythritol 4-phosphate + NADP+ <=> 1-Deoxy-D-xylulose 5-phosphate + NADPH + H+ (R05688, EC 1.1.1.267). Catalysed by 1-deoxy-D-xylulose-5-phosphate reductoisomerase: HCW_07080.
Step 3: 2-C-Methyl-D-erythritol 4-phosphate => 4-(Cytidine 5'-diphospho)-2-C-methyl-D-erythritol. 2-C-Methyl-D-erythritol 4-phosphate + CTP <=> 4-(Cytidine 5'-diphospho)-2-C-methyl-D-erythritol + Diphosphate (R05633, EC 2.7.7.60). Catalysed by 2-C-methyl-D-erythritol 4-phosphate cytidylyltransferase / 2-C-methyl-D-erythritol 2,4-cyclodiphosphate synthase: ispDF (HCW_03670).
Step 4: 4-(Cytidine 5'-diphospho)-2-C-methyl-D-erythritol => 2-Phospho-4-(cytidine 5'-diphospho)-2-C-methyl-D-erythritol. 4-(Cytidine 5'-diphospho)-2-C-methyl-D-erythritol + ATP <=> 2-Phospho-4-(cytidine 5'-diphospho)-2-C-methyl-D-erythritol + ADP (R05634, EC 2.7.1.148). Catalysed by 4-diphosphocytidyl-2-C-methyl-D-erythritol kinase: HCW_01720.
Step 5: 2-Phospho-4-(cytidine 5'-diphospho)-2-C-methyl-D-erythritol => 2-C-Methyl-D-erythritol 2,4-cyclodiphosphate. 2-Phospho-4-(cytidine 5'-diphospho)-2-C-methyl-D-erythritol <=> 2-C-Methyl-D-erythritol 2,4-cyclodiphosphate + CMP (R05637, EC 4.6.1.12). Catalysed by 2-C-methyl-D-erythritol 4-phosphate cytidylyltransferase / 2-C-methyl-D-erythritol 2,4-cyclodiphosphate synthase: ispDF.
Step 6: 2-C-Methyl-D-erythritol 2,4-cyclodiphosphate => 1-Hydroxy-2-methyl-2-butenyl 4-diphosphate. 2-C-Methyl-D-erythritol 2,4-cyclodiphosphate + 2 Reduced ferredoxin <=> 1-Hydroxy-2-methyl-2-butenyl 4-diphosphate + H2O + 2 Oxidized ferredoxin (R08689, EC 1.17.7.1). Catalysed by (E)-4-hydroxy-3-methylbut-2-enyl-diphosphate synthase: ispG (HCW_05165). Alternatively: 1-Hydroxy-2-methyl-2-butenyl 4-diphosphate + H2O + Oxidized flavodoxin <=> 2-C-Methyl-D-erythritol 2,4-cyclodiphosphate + Reduced flavodoxin (R10859, EC 1.17.7.3). Catalysed by (E)-4-hydroxy-3-methylbut-2-enyl-diphosphate synthase: ispG.
Step 7: 1-Hydroxy-2-methyl-2-butenyl 4-diphosphate => Isopentenyl diphosphate. 1-Hydroxy-2-methyl-2-butenyl 4-diphosphate + 2 Reduced ferredoxin + 2 H+ <=> Isopentenyl diphosphate + 2 Oxidized ferredoxin + H2O (R05884, EC 1.17.7.4). Catalysed by 4-hydroxy-3-methylbut-2-en-1-yl diphosphate reductase: ispH (HCW_07890).
Step 8: Isopentenyl diphosphate <=> Dimethylallyl diphosphate. Reaction R01123. No gene is listed for this step.

Reaction sequence 2 (genes listed for only part of it):
Step 1: Dimethylallyl diphosphate + Isopentenyl diphosphate => Geranyl diphosphate. Dimethylallyl diphosphate + Isopentenyl diphosphate <=> Diphosphate + Geranyl diphosphate (R01658, EC 2.5.1.1). Catalysed by farnesyl diphosphate synthase: HCW_05325.
Step 2: Geranyl diphosphate + Isopentenyl diphosphate => trans,trans-Farnesyl diphosphate. Geranyl diphosphate + Isopentenyl diphosphate <=> Diphosphate + trans,trans-Farnesyl diphosphate (R02003, EC 2.5.1.10). Catalysed by farnesyl diphosphate synthase: HCW_05325.
Step 3: trans,trans-Farnesyl diphosphate + Isopentenyl diphosphate => Geranylgeranyl diphosphate. Reaction R02061. No gene is listed for this step.

Further reactions:
trans-Anhydromevalonate 5-phosphate => Isopentenyl phosphate. trans-Anhydromevalonate 5-phosphate <=> Isopentenyl phosphate + CO2 (R12895, EC 4.1.1.126). Catalysed by flavin prenyltransferase: HCW_01575.
1-Hydroxy-2-methyl-2-butenyl 4-diphosphate => Dimethylallyl diphosphate. Dimethylallyl diphosphate + 2 Oxidized ferredoxin + H2O <=> 1-Hydroxy-2-methyl-2-butenyl 4-diphosphate + 2 Reduced ferredoxin + 2 H+ (R08210, EC 1.17.7.4). Catalysed by 4-hydroxy-3-methylbut-2-en-1-yl diphosphate reductase: ispH.
trans,trans-Farnesyl diphosphate => di-trans,poly-cis-Undecaprenyl diphosphate. trans,trans-Farnesyl diphosphate + 8 Isopentenyl diphosphate <=> di-trans,poly-cis-Undecaprenyl diphosphate + 8 Diphosphate (R06447, EC 2.5.1.31). Catalysed by undecaprenyl diphosphate synthase: HCW_02685.
trans,trans-Farnesyl diphosphate => all-trans-Octaprenyl diphosphate. trans,trans-Farnesyl diphosphate + 5 Isopentenyl diphosphate <=> all-trans-Octaprenyl diphosphate + 5 Diphosphate (R09248, EC 2.5.1.90). Catalysed by octaprenyl-diphosphate synthase: HCW_06635.

The pathway described above: Terpenoid backbone biosynthesis - Helicobacter cetorum MIT 00-7128
KEGG pathway hce00900
Class: Metabolism > Metabolism of terpenoids and polyketides

Terpenoids, also known as isoprenoids, are a large class of natural products consisting of isoprene (C5) units. There are two biosynthetic pathways, the mevalonate pathway and the non-mevalonate pathway or the MEP/DOXP pathway, for the terpenoid building blocks: isopentenyl diphosphate (IPP) and dimethylallyl diphosphate (DMAPP). The action of prenyltransferases then generates higher-order building blocks: geranyl diphosphate (GPP), farsenyl diphosphate (FPP), and geranylgeranyl diphosphate (GGPP), which are the precursors of monoterpenoids (C10), sesquiterpenoids (C15), and diterpenoids (C20), respectively. Condensation of these building blocks gives rise to the precursors of sterols (C30) and carotenoids (C40). The MEP/DOXP pathway is absent in higher animals and fungi, but in green plants the MEP/DOXP and mevalonate pathways co-exist in separate cellular compartments. The MEP/DOXP pathway, operating in the plastids, is responsible for the formation of essential oil monoterpenes and linalyl acetate, some sesquiterpenes, diterpenes, and carotenoids and phytol. The mevalonate pathway, operating in the cytosol, gives rise to triterpenes, sterols, and most sesquiterpenes.
